# External stimuli response > pathogen

Organism: Oryza sativa Kitaake
Source: MapMan bin assignment (PLAZA 5.0)

External stimuli response > pathogen > pattern-triggered immunity (PTI) network (27):
OsKitaake01g463000 OsKitaake01g491200 OsKitaake02g184500 OsKitaake02g385900 OsKitaake03g027800 OsKitaake03g028300 OsKitaake03g127900 OsKitaake03g208900 OsKitaake03g394800 OsKitaake04g109300 OsKitaake04g153600 OsKitaake04g263700 OsKitaake05g008900 OsKitaake05g139300 OsKitaake06g086700 OsKitaake07g216500 OsKitaake07g266900 OsKitaake07g285500 OsKitaake08g050200 OsKitaake08g051100 OsKitaake08g112233 OsKitaake08g229700 OsKitaake09g160700 OsKitaake09g188000 OsKitaake10g113700
OsKitaake10g178000 OsKitaake11g160900

External stimuli response > pathogen > effector-triggered immunity (ETI) network (13):
OsKitaake03g414000, OsKitaake02g180800, OsKitaake08g220500, OsKitaake04g100900, OsKitaake11g062200, OsKitaake04g302800, OsKitaake03g061600, OsKitaake03g228300, OsKitaake04g302900, OsKitaake12g193000, OsKitaake04g302700, OsKitaake09g087500, OsKitaake02g196300

External stimuli response > pathogen > defense mechanisms (63):
- OsKitaake01g023500
- OsKitaake01g067700
- OsKitaake01g127500
- OsKitaake01g147900
- OsKitaake01g371000
- OsKitaake01g371200
- OsKitaake01g385000
- OsKitaake01g459900
- OsKitaake02g056760
- OsKitaake02g056780
- OsKitaake02g056800
- OsKitaake02g056900
- OsKitaake02g061100
- OsKitaake02g086400
- OsKitaake02g140700
- OsKitaake02g211100
- OsKitaake02g256000
- OsKitaake02g318100
- OsKitaake02g353100
- OsKitaake02g353300
- OsKitaake02g353400
- OsKitaake03g025700
- OsKitaake03g063800
- OsKitaake03g147800
- OsKitaake03g157700
- OsKitaake03g157800
- OsKitaake03g226500
- OsKitaake03g359500
- OsKitaake03g396100
- OsKitaake04g034800
- OsKitaake04g034900
- OsKitaake04g035000
- OsKitaake04g143200
- OsKitaake04g199800
- OsKitaake05g003100
- OsKitaake05g003200
- OsKitaake05g003300
- OsKitaake05g003500
- OsKitaake05g123900
- OsKitaake05g148700
- OsKitaake05g196300
- OsKitaake05g216900
- OsKitaake05g217100
- OsKitaake06g108300
- OsKitaake07g195500
- OsKitaake07g279600
- OsKitaake07g279800
- OsKitaake08g129400
- OsKitaake09g045900
- OsKitaake09g147700
- OsKitaake09g152400
- OsKitaake10g171500
- OsKitaake11g223600
- OsKitaake11g224200
- OsKitaake11g224600
- OsKitaake11g226300
- OsKitaake11g226400
- OsKitaake11g226700
- OsKitaake12g167800
- OsKitaake12g169600
- OsKitaake12g174400
- OsKitaake12g174500
- OsKitaake12g174700

Identifier: 26.9
Parent bin: External stimuli response
Child terms with annotated genes: External stimuli response > pathogen > pattern-triggered immunity (PTI) network (27); External stimuli response > pathogen > effector-triggered immunity (ETI) network (13); External stimuli response > pathogen > defense mechanisms (63)
